EMBL GEMs marine actinobacterium PHSC20C1: PHAs Metabolism
Organism: marine actinobacterium PHSC20C1
6 reactions and 1 gene.
The model file names no subsystems; reactions are grouped by the subsystem or pathway that their identifiers have in BiGG, VMH, KEGG or MetaCyc, so a group may be only a fragment of its pathway.

1. 3 Hydroxyacyl ACPCoA Transacylase (3HAACOAT120)
   (R)-3-Hydroxydodecanoyl-[acyl-carrier protein] + CoA ⇌ Acyl carrier protein + (R)-3-Hydroxydodecanoyl-CoA  (cytosol)

2. 3 Hydroxyacyl ACPCoA Transacylase (3HAACOAT140)
   (R)-3-Hydroxytetradecanoyl-[acyl-carrier protein] + CoA ⇌ Acyl carrier protein + (R)-3-hydroxytetradecanoyl-coa  (cytosol)

3. 3 Hydroxyacyl ACPCoA Transacylase (3HAACOAT80)
   (R)-3-Hydroxyoctanoyl-[acyl-carrier protein] + CoA ⇌ Acyl carrier protein + (R)-Hydroxyoctanoyl-CoA  (cytosol)

4. 3R  3 Hydroxyacyl CoANADP oxidoreductase (RHACOAR80), EC 1.1.1.36
   3-Oxooctanoyl-CoA + H+ + NADPH ⇌ NADP+ + (R)-Hydroxyoctanoyl-CoA  (cytosol)
   Genes: WP_009773191.1

5. 3R  3 Hydroxyacyl CoANADP oxidoreductase (RHACOAR140), EC 1.1.1.36
   3-Oxotetradecanoyl-CoA + H+ + NADPH ⇌ NADP+ + (R)-3-hydroxytetradecanoyl-coa  (cytosol)
   Genes: WP_009773191.1

6. R  Hydroxyacyl CoANADP oxidoreductase (RHACOAR120)
   3-Oxododecanoyl-CoA + H+ + NADPH ⇌ NADP+ + (R)-3-Hydroxydodecanoyl-CoA  (cytosol)
   Genes: WP_009773191.1